Non-homologous end-joining - Brevibacillus choshinensis
KEGG pathway bchs03450
Organism: Brevibacillus choshinensis (Prokaryotes > Bacteria > Bacilli > Brevibacillus)
Derived from the reference map by orthology, which does not show that the pathway is active here.
Only part of this genome's gene assignments is listed here.
Class: Genetic Information Processing > Replication and repair

## Genes
  JNE38_18325: DNA ligase [K01971; EC 6.5.1.1]
  ligD (JNE38_18455): non-homologous end-joining DNA ligase [K01971; EC 6.5.1.1]
  JNE38_18255: Ku protein [K10979]
